Organism: Triticum dicoccoides
Source: MapMan bin assignment (PLAZA 5.0)

Large subunit (1):
- TRIDC6BG006450

Small subunit (18):
TRIDC5BG028620, LOC119362073, TRIDC5AG027370, TRIDC2BG008590, TRIDC2AG007420, LOC119362074, TRIDC2AG007410, TRIDC5AG027400, TRIDC2BG008550, TRIDC2BG008580, TRIDC5BG028590, TRIDC2AG007440, TRIDC2AG007400, TRIDC2AG007380, LOC119362079, TRIDC2BG008600, TRIDC2AG007370, LOC119353016

MapMan bin: Photosynthesis > calvin cycle > ribulose-1,5-bisphosphat carboxylase/oxygenase (RuBisCo) activity > RuBisCo heterodimer
Identifier: 1.2.1.1
Parent bin: Photosynthesis > calvin cycle > ribulose-1,5-bisphosphat carboxylase/oxygenase (RuBisCo) activity
Child terms with annotated genes: Photosynthesis > calvin cycle > ribulose-1,5-bisphosphat carboxylase/oxygenase (RuBisCo) activity > RuBisCo heterodimer > large subunit (1); Photosynthesis > calvin cycle > ribulose-1,5-bisphosphat carboxylase/oxygenase (RuBisCo) activity > RuBisCo heterodimer > small subunit (18)
